Regulon: Eucgr.E02652 targets (part 1 of 3)
Species: Eucalyptus grandis
Database: PlantRegMap
Method: promoter scan with the factor's binding motif, no further support

Genes with the motif in their promoter (4692):
Eucgr.A00006, Eucgr.A00015, Eucgr.A00017, Eucgr.A00019, Eucgr.A00036, Eucgr.A00039, Eucgr.A00045, Eucgr.A00052, Eucgr.A00080, Eucgr.A00084, Eucgr.A00085, Eucgr.A00094, Eucgr.A00095, Eucgr.A00118, Eucgr.A00153, Eucgr.A00192, Eucgr.A00193, Eucgr.A00211, Eucgr.A00213, Eucgr.A00215, Eucgr.A00237, Eucgr.A00239, Eucgr.A00241, Eucgr.A00246, Eucgr.A00248,
Eucgr.A00249, Eucgr.A00253, Eucgr.A00280, Eucgr.A00295, Eucgr.A00296, Eucgr.A00306, Eucgr.A00307, Eucgr.A00353, Eucgr.A00375, Eucgr.A00379, Eucgr.A00387, Eucgr.A00394, Eucgr.A00396, Eucgr.A00397, Eucgr.A00408, Eucgr.A00412, Eucgr.A00422, Eucgr.A00426, Eucgr.A00427, Eucgr.A00428, Eucgr.A00439, Eucgr.A00491, Eucgr.A00493, Eucgr.A00496, Eucgr.A00507,
Eucgr.A00509, Eucgr.A00517, Eucgr.A00543, Eucgr.A00547, Eucgr.A00548, Eucgr.A00557, Eucgr.A00600, Eucgr.A00607, Eucgr.A00613, Eucgr.A00615, Eucgr.A00624, Eucgr.A00626, Eucgr.A00642, Eucgr.A00645, Eucgr.A00650, Eucgr.A00656, Eucgr.A00693, Eucgr.A00699, Eucgr.A00708, Eucgr.A00717, Eucgr.A00733, Eucgr.A00781, Eucgr.A00790, Eucgr.A00794, Eucgr.A00798,
Eucgr.A00816, Eucgr.A00828, Eucgr.A00833, Eucgr.A00839, Eucgr.A00848, Eucgr.A00850, Eucgr.A00855, Eucgr.A00858, Eucgr.A00872, Eucgr.A00891, Eucgr.A00906, Eucgr.A00911, Eucgr.A00913, Eucgr.A00921, Eucgr.A00933, Eucgr.A00949, Eucgr.A00951, Eucgr.A00967, Eucgr.A00975, Eucgr.A00983, Eucgr.A00988, Eucgr.A00993, Eucgr.A01004, Eucgr.A01023, Eucgr.A01024,
Eucgr.A01046, Eucgr.A01050, Eucgr.A01057, Eucgr.A01070, Eucgr.A01071, Eucgr.A01087, Eucgr.A01088, Eucgr.A01091, Eucgr.A01094, Eucgr.A01096, Eucgr.A01097, Eucgr.A01105, Eucgr.A01107, Eucgr.A01108, Eucgr.A01110, Eucgr.A01122, Eucgr.A01141, Eucgr.A01143, Eucgr.A01154, Eucgr.A01170, Eucgr.A01177, Eucgr.A01178, Eucgr.A01212, Eucgr.A01217, Eucgr.A01270,
Eucgr.A01285, Eucgr.A01292, Eucgr.A01301, Eucgr.A01317, Eucgr.A01322, Eucgr.A01325, Eucgr.A01357, Eucgr.A01366, Eucgr.A01374, Eucgr.A01381, Eucgr.A01383, Eucgr.A01410, Eucgr.A01430, Eucgr.A01431, Eucgr.A01451, Eucgr.A01463, Eucgr.A01471, Eucgr.A01491, Eucgr.A01496, Eucgr.A01513, Eucgr.A01518, Eucgr.A01527, Eucgr.A01531, Eucgr.A01542, Eucgr.A01555,
Eucgr.A01557, Eucgr.A01566, Eucgr.A01567, Eucgr.A01571, Eucgr.A01576, Eucgr.A01582, Eucgr.A01589, Eucgr.A01599, Eucgr.A01600, Eucgr.A01602, Eucgr.A01604, Eucgr.A01623, Eucgr.A01649, Eucgr.A01652, Eucgr.A01653, Eucgr.A01654, Eucgr.A01680, Eucgr.A01695, Eucgr.A01709, Eucgr.A01710, Eucgr.A01726, Eucgr.A01775, Eucgr.A01782, Eucgr.A01789, Eucgr.A01813,
Eucgr.A01814, Eucgr.A01818, Eucgr.A01822, Eucgr.A01834, Eucgr.A01845, Eucgr.A01848, Eucgr.A01853, Eucgr.A01858, Eucgr.A01865, Eucgr.A01867, Eucgr.A01886, Eucgr.A01888, Eucgr.A01897, Eucgr.A01914, Eucgr.A01918, Eucgr.A01929, Eucgr.A01942, Eucgr.A01948, Eucgr.A01960, Eucgr.A01969, Eucgr.A01980, Eucgr.A02006, Eucgr.A02018, Eucgr.A02021, Eucgr.A02036,
Eucgr.A02069, Eucgr.A02073, Eucgr.A02089, Eucgr.A02101, Eucgr.A02125, Eucgr.A02127, Eucgr.A02131, Eucgr.A02133, Eucgr.A02135, Eucgr.A02136, Eucgr.A02139, Eucgr.A02144, Eucgr.A02149, Eucgr.A02151, Eucgr.A02156, Eucgr.A02168, Eucgr.A02170, Eucgr.A02178, Eucgr.A02184, Eucgr.A02205, Eucgr.A02230, Eucgr.A02240, Eucgr.A02241, Eucgr.A02249, Eucgr.A02258,
Eucgr.A02267, Eucgr.A02275, Eucgr.A02292, Eucgr.A02295, Eucgr.A02302, Eucgr.A02308, Eucgr.A02309, Eucgr.A02337, Eucgr.A02339, Eucgr.A02342, Eucgr.A02345, Eucgr.A02346, Eucgr.A02350, Eucgr.A02358, Eucgr.A02370, Eucgr.A02371, Eucgr.A02378, Eucgr.A02400, Eucgr.A02413, Eucgr.A02418, Eucgr.A02426, Eucgr.A02430, Eucgr.A02431, Eucgr.A02433, Eucgr.A02443,
Eucgr.A02451, Eucgr.A02459, Eucgr.A02460, Eucgr.A02495, Eucgr.A02507, Eucgr.A02510, Eucgr.A02519, Eucgr.A02521, Eucgr.A02526, Eucgr.A02541, Eucgr.A02543, Eucgr.A02546, Eucgr.A02565, Eucgr.A02572, Eucgr.A02575, Eucgr.A02582, Eucgr.A02593, Eucgr.A02595, Eucgr.A02601, Eucgr.A02602, Eucgr.A02642, Eucgr.A02644, Eucgr.A02646, Eucgr.A02654, Eucgr.A02655,
Eucgr.A02657, Eucgr.A02660, Eucgr.A02663, Eucgr.A02669, Eucgr.A02672, Eucgr.A02673, Eucgr.A02675, Eucgr.A02676, Eucgr.A02686, Eucgr.A02693, Eucgr.A02707, Eucgr.A02708, Eucgr.A02709, Eucgr.A02712, Eucgr.A02713, Eucgr.A02718, Eucgr.A02719, Eucgr.A02722, Eucgr.A02725, Eucgr.A02732, Eucgr.A02737, Eucgr.A02743, Eucgr.A02749, Eucgr.A02753, Eucgr.A02755,
Eucgr.A02758, Eucgr.A02767, Eucgr.A02773, Eucgr.A02778, Eucgr.A02787, Eucgr.A02804, Eucgr.A02805, Eucgr.A02807, Eucgr.A02817, Eucgr.A02839, Eucgr.A02865, Eucgr.A02867, Eucgr.A02870, Eucgr.A02879, Eucgr.A02885, Eucgr.A02886, Eucgr.A02926, Eucgr.A02933, Eucgr.A02948, Eucgr.A02966, Eucgr.A02986, Eucgr.A02987, Eucgr.A02991, Eucgr.A02993, Eucgr.B00032,
Eucgr.B00040, Eucgr.B00050, Eucgr.B00055, Eucgr.B00068, Eucgr.B00088, Eucgr.B00108, Eucgr.B00111, Eucgr.B00139, Eucgr.B00140, Eucgr.B00141, Eucgr.B00145, Eucgr.B00148, Eucgr.B00149, Eucgr.B00158, Eucgr.B00160, Eucgr.B00165, Eucgr.B00171, Eucgr.B00174, Eucgr.B00176, Eucgr.B00200, Eucgr.B00201, Eucgr.B00206, Eucgr.B00209, Eucgr.B00217, Eucgr.B00224,
Eucgr.B00226, Eucgr.B00227, Eucgr.B00238, Eucgr.B00246, Eucgr.B00251, Eucgr.B00260, Eucgr.B00269, Eucgr.B00286, Eucgr.B00288, Eucgr.B00292, Eucgr.B00293, Eucgr.B00309, Eucgr.B00321, Eucgr.B00333, Eucgr.B00338, Eucgr.B00340, Eucgr.B00346, Eucgr.B00351, Eucgr.B00356, Eucgr.B00367, Eucgr.B00368, Eucgr.B00380, Eucgr.B00382, Eucgr.B00389, Eucgr.B00393,
Eucgr.B00398, Eucgr.B00432, Eucgr.B00433, Eucgr.B00461, Eucgr.B00467, Eucgr.B00469, Eucgr.B00489, Eucgr.B00510, Eucgr.B00512, Eucgr.B00520, Eucgr.B00531, Eucgr.B00532, Eucgr.B00533, Eucgr.B00534, Eucgr.B00537, Eucgr.B00563, Eucgr.B00568, Eucgr.B00575, Eucgr.B00583, Eucgr.B00586, Eucgr.B00587, Eucgr.B00593, Eucgr.B00624, Eucgr.B00627, Eucgr.B00630,
Eucgr.B00635, Eucgr.B00636, Eucgr.B00638, Eucgr.B00644, Eucgr.B00649, Eucgr.B00651, Eucgr.B00652, Eucgr.B00655, Eucgr.B00656, Eucgr.B00665, Eucgr.B00667, Eucgr.B00674, Eucgr.B00676, Eucgr.B00682, Eucgr.B00683, Eucgr.B00692, Eucgr.B00695, Eucgr.B00706, Eucgr.B00709, Eucgr.B00712, Eucgr.B00716, Eucgr.B00723, Eucgr.B00734, Eucgr.B00736, Eucgr.B00742,
Eucgr.B00809, Eucgr.B00826, Eucgr.B00830, Eucgr.B00831, Eucgr.B00837, Eucgr.B00838, Eucgr.B00841, Eucgr.B00843, Eucgr.B00853, Eucgr.B00857, Eucgr.B00858, Eucgr.B00861, Eucgr.B00875, Eucgr.B00877, Eucgr.B00886, Eucgr.B00887, Eucgr.B00911, Eucgr.B00942, Eucgr.B00957, Eucgr.B00961, Eucgr.B00982, Eucgr.B00999, Eucgr.B01001, Eucgr.B01002, Eucgr.B01028,
Eucgr.B01030, Eucgr.B01036, Eucgr.B01045, Eucgr.B01053, Eucgr.B01062, Eucgr.B01079, Eucgr.B01082, Eucgr.B01083, Eucgr.B01086, Eucgr.B01091, Eucgr.B01105, Eucgr.B01122, Eucgr.B01130, Eucgr.B01163, Eucgr.B01185, Eucgr.B01188, Eucgr.B01214, Eucgr.B01217, Eucgr.B01228, Eucgr.B01260, Eucgr.B01272, Eucgr.B01277, Eucgr.B01278, Eucgr.B01280, Eucgr.B01284,
Eucgr.B01291, Eucgr.B01294, Eucgr.B01312, Eucgr.B01318, Eucgr.B01323, Eucgr.B01324, Eucgr.B01356, Eucgr.B01359, Eucgr.B01375, Eucgr.B01387, Eucgr.B01416, Eucgr.B01419, Eucgr.B01423, Eucgr.B01426, Eucgr.B01442, Eucgr.B01459, Eucgr.B01491, Eucgr.B01492, Eucgr.B01496, Eucgr.B01517, Eucgr.B01526, Eucgr.B01527, Eucgr.B01537, Eucgr.B01541, Eucgr.B01545,
Eucgr.B01551, Eucgr.B01552, Eucgr.B01553, Eucgr.B01571, Eucgr.B01580, Eucgr.B01581, Eucgr.B01588, Eucgr.B01592, Eucgr.B01598, Eucgr.B01600, Eucgr.B01623, Eucgr.B01665, Eucgr.B01666, Eucgr.B01668, Eucgr.B01693, Eucgr.B01696, Eucgr.B01722, Eucgr.B01726, Eucgr.B01737, Eucgr.B01738, Eucgr.B01758, Eucgr.B01769, Eucgr.B01773, Eucgr.B01798, Eucgr.B01830,
Eucgr.B01859, Eucgr.B01888, Eucgr.B01892, Eucgr.B01905, Eucgr.B01913, Eucgr.B01930, Eucgr.B01944, Eucgr.B01946, Eucgr.B01949, Eucgr.B01986, Eucgr.B01988, Eucgr.B01993, Eucgr.B01995, Eucgr.B01999, Eucgr.B02027, Eucgr.B02066, Eucgr.B02078, Eucgr.B02109, Eucgr.B02112, Eucgr.B02114, Eucgr.B02115, Eucgr.B02117, Eucgr.B02120, Eucgr.B02131, Eucgr.B02133,
Eucgr.B02136, Eucgr.B02145, Eucgr.B02154, Eucgr.B02158, Eucgr.B02192, Eucgr.B02210, Eucgr.B02221, Eucgr.B02238, Eucgr.B02247, Eucgr.B02267, Eucgr.B02271, Eucgr.B02272, Eucgr.B02275, Eucgr.B02282, Eucgr.B02292, Eucgr.B02307, Eucgr.B02312, Eucgr.B02313, Eucgr.B02320, Eucgr.B02352, Eucgr.B02353, Eucgr.B02362, Eucgr.B02370, Eucgr.B02382, Eucgr.B02383,
Eucgr.B02388, Eucgr.B02404, Eucgr.B02408, Eucgr.B02410, Eucgr.B02429, Eucgr.B02443, Eucgr.B02444, Eucgr.B02467, Eucgr.B02509, Eucgr.B02528, Eucgr.B02529, Eucgr.B02530, Eucgr.B02548, Eucgr.B02555, Eucgr.B02562, Eucgr.B02571, Eucgr.B02593, Eucgr.B02594, Eucgr.B02596, Eucgr.B02607, Eucgr.B02614, Eucgr.B02623, Eucgr.B02640, Eucgr.B02651, Eucgr.B02659,
Eucgr.B02662, Eucgr.B02683, Eucgr.B02694, Eucgr.B02701, Eucgr.B02720, Eucgr.B02721, Eucgr.B02722, Eucgr.B02727, Eucgr.B02736, Eucgr.B02747, Eucgr.B02750, Eucgr.B02762, Eucgr.B02770, Eucgr.B02774, Eucgr.B02778, Eucgr.B02787, Eucgr.B02803, Eucgr.B02811, Eucgr.B02815, Eucgr.B02817, Eucgr.B02822, Eucgr.B02829, Eucgr.B02854, Eucgr.B02870, Eucgr.B02879,
Eucgr.B02883, Eucgr.B02899, Eucgr.B02902, Eucgr.B02912, Eucgr.B02941, Eucgr.B02943, Eucgr.B02944, Eucgr.B02984, Eucgr.B03004, Eucgr.B03007, Eucgr.B03029, Eucgr.B03051, Eucgr.B03053, Eucgr.B03054, Eucgr.B03067, Eucgr.B03069, Eucgr.B03084, Eucgr.B03089, Eucgr.B03093, Eucgr.B03095, Eucgr.B03109, Eucgr.B03111, Eucgr.B03119, Eucgr.B03123, Eucgr.B03129,
Eucgr.B03142, Eucgr.B03144, Eucgr.B03160, Eucgr.B03161, Eucgr.B03168, Eucgr.B03170, Eucgr.B03175, Eucgr.B03184, Eucgr.B03203, Eucgr.B03206, Eucgr.B03235, Eucgr.B03236, Eucgr.B03237, Eucgr.B03270, Eucgr.B03274, Eucgr.B03275, Eucgr.B03287, Eucgr.B03288, Eucgr.B03289, Eucgr.B03293, Eucgr.B03298, Eucgr.B03317, Eucgr.B03323, Eucgr.B03325, Eucgr.B03333,
Eucgr.B03343, Eucgr.B03358, Eucgr.B03375, Eucgr.B03380, Eucgr.B03382, Eucgr.B03398, Eucgr.B03414, Eucgr.B03415, Eucgr.B03427, Eucgr.B03434, Eucgr.B03435, Eucgr.B03437, Eucgr.B03445, Eucgr.B03454, Eucgr.B03460, Eucgr.B03462, Eucgr.B03466, Eucgr.B03486, Eucgr.B03487, Eucgr.B03498, Eucgr.B03520, Eucgr.B03534, Eucgr.B03545, Eucgr.B03553, Eucgr.B03556,
Eucgr.B03574, Eucgr.B03575, Eucgr.B03578, Eucgr.B03586, Eucgr.B03587, Eucgr.B03588, Eucgr.B03603, Eucgr.B03636, Eucgr.B03639, Eucgr.B03642, Eucgr.B03667, Eucgr.B03678, Eucgr.B03679, Eucgr.B03681, Eucgr.B03691, Eucgr.B03693, Eucgr.B03706, Eucgr.B03708, Eucgr.B03710, Eucgr.B03711, Eucgr.B03727, Eucgr.B03730, Eucgr.B03745, Eucgr.B03747, Eucgr.B03749,
Eucgr.B03764, Eucgr.B03770, Eucgr.B03778, Eucgr.B03780, Eucgr.B03789, Eucgr.B03815, Eucgr.B03816, Eucgr.B03825, Eucgr.B03832, Eucgr.B03837, Eucgr.B03852, Eucgr.B03872, Eucgr.B03876, Eucgr.B03893, Eucgr.B03908, Eucgr.B03909, Eucgr.B03910, Eucgr.B03925, Eucgr.B03934, Eucgr.B03935, Eucgr.B03939, Eucgr.B03942, Eucgr.B03949, Eucgr.B03950, Eucgr.B03961,
Eucgr.B03962, Eucgr.B03966, Eucgr.B03967, Eucgr.B03974, Eucgr.B03977, Eucgr.B03981, Eucgr.B04010, Eucgr.B04011, Eucgr.B04021, Eucgr.B04026, Eucgr.C00006, Eucgr.C00007, Eucgr.C00008, Eucgr.C00026, Eucgr.C00064, Eucgr.C00068, Eucgr.C00072, Eucgr.C00078, Eucgr.C00080, Eucgr.C00100, Eucgr.C00104, Eucgr.C00110, Eucgr.C00113, Eucgr.C00129, Eucgr.C00132,
Eucgr.C00157, Eucgr.C00188, Eucgr.C00196, Eucgr.C00197, Eucgr.C00202, Eucgr.C00228, Eucgr.C00238, Eucgr.C00243, Eucgr.C00244, Eucgr.C00279, Eucgr.C00281, Eucgr.C00284, Eucgr.C00285, Eucgr.C00299, Eucgr.C00306, Eucgr.C00319, Eucgr.C00326, Eucgr.C00332, Eucgr.C00335, Eucgr.C00341, Eucgr.C00353, Eucgr.C00356, Eucgr.C00357, Eucgr.C00358, Eucgr.C00360,
Eucgr.C00371, Eucgr.C00403, Eucgr.C00437, Eucgr.C00442, Eucgr.C00455, Eucgr.C00460, Eucgr.C00480, Eucgr.C00484, Eucgr.C00486, Eucgr.C00488, Eucgr.C00496, Eucgr.C00512, Eucgr.C00530, Eucgr.C00542, Eucgr.C00551, Eucgr.C00559, Eucgr.C00569, Eucgr.C00583, Eucgr.C00596, Eucgr.C00599, Eucgr.C00605, Eucgr.C00613, Eucgr.C00621, Eucgr.C00642, Eucgr.C00643,
Eucgr.C00645, Eucgr.C00648, Eucgr.C00654, Eucgr.C00660, Eucgr.C00663, Eucgr.C00669, Eucgr.C00670, Eucgr.C00673, Eucgr.C00674, Eucgr.C00730, Eucgr.C00731, Eucgr.C00742, Eucgr.C00770, Eucgr.C00771, Eucgr.C00773, Eucgr.C00775, Eucgr.C00779, Eucgr.C00780, Eucgr.C00785, Eucgr.C00788, Eucgr.C00795, Eucgr.C00797, Eucgr.C00809, Eucgr.C00810, Eucgr.C00835,
Eucgr.C00846, Eucgr.C00847, Eucgr.C00849, Eucgr.C00851, Eucgr.C00853, Eucgr.C00863, Eucgr.C00872, Eucgr.C00887, Eucgr.C00904, Eucgr.C00905, Eucgr.C00913, Eucgr.C00914, Eucgr.C00921, Eucgr.C00926, Eucgr.C00960, Eucgr.C00965, Eucgr.C00983, Eucgr.C00990, Eucgr.C00995, Eucgr.C00996, Eucgr.C00999, Eucgr.C01011, Eucgr.C01020, Eucgr.C01044, Eucgr.C01050,
Eucgr.C01055, Eucgr.C01058, Eucgr.C01059, Eucgr.C01063, Eucgr.C01076, Eucgr.C01083, Eucgr.C01085, Eucgr.C01086, Eucgr.C01107, Eucgr.C01112, Eucgr.C01114, Eucgr.C01121, Eucgr.C01156, Eucgr.C01164, Eucgr.C01176, Eucgr.C01179, Eucgr.C01181, Eucgr.C01201, Eucgr.C01203, Eucgr.C01204, Eucgr.C01208, Eucgr.C01209, Eucgr.C01214, Eucgr.C01216, Eucgr.C01233,
Eucgr.C01234, Eucgr.C01247, Eucgr.C01251, Eucgr.C01258, Eucgr.C01260, Eucgr.C01264, Eucgr.C01265, Eucgr.C01266, Eucgr.C01269, Eucgr.C01271, Eucgr.C01277, Eucgr.C01278, Eucgr.C01293, Eucgr.C01300, Eucgr.C01302, Eucgr.C01308, Eucgr.C01353, Eucgr.C01362, Eucgr.C01396, Eucgr.C01400, Eucgr.C01405, Eucgr.C01410, Eucgr.C01413, Eucgr.C01418, Eucgr.C01422,
Eucgr.C01428, Eucgr.C01440, Eucgr.C01445, Eucgr.C01446, Eucgr.C01451, Eucgr.C01457, Eucgr.C01473, Eucgr.C01506, Eucgr.C01510, Eucgr.C01513, Eucgr.C01516, Eucgr.C01536, Eucgr.C01537, Eucgr.C01558, Eucgr.C01569, Eucgr.C01572, Eucgr.C01580, Eucgr.C01581, Eucgr.C01583, Eucgr.C01585, Eucgr.C01586, Eucgr.C01587, Eucgr.C01594, Eucgr.C01632, Eucgr.C01639,
Eucgr.C01653, Eucgr.C01665, Eucgr.C01671, Eucgr.C01686, Eucgr.C01687, Eucgr.C01690, Eucgr.C01699, Eucgr.C01740, Eucgr.C01744, Eucgr.C01745, Eucgr.C01762, Eucgr.C01764, Eucgr.C01786, Eucgr.C01788, Eucgr.C01805, Eucgr.C01810, Eucgr.C01817, Eucgr.C01875, Eucgr.C01884, Eucgr.C01891, Eucgr.C01894, Eucgr.C01913, Eucgr.C01942, Eucgr.C01945, Eucgr.C01976,
Eucgr.C01995, Eucgr.C02014, Eucgr.C02015, Eucgr.C02033, Eucgr.C02062, Eucgr.C02092, Eucgr.C02101, Eucgr.C02102, Eucgr.C02103, Eucgr.C02104, Eucgr.C02122, Eucgr.C02125, Eucgr.C02137, Eucgr.C02143, Eucgr.C02144, Eucgr.C02149, Eucgr.C02152, Eucgr.C02158, Eucgr.C02168, Eucgr.C02172, Eucgr.C02178, Eucgr.C02179, Eucgr.C02180, Eucgr.C02182, Eucgr.C02184,
Eucgr.C02197, Eucgr.C02199, Eucgr.C02205, Eucgr.C02216, Eucgr.C02218, Eucgr.C02260, Eucgr.C02261, Eucgr.C02263, Eucgr.C02284, Eucgr.C02291, Eucgr.C02307, Eucgr.C02320, Eucgr.C02330, Eucgr.C02339, Eucgr.C02340, Eucgr.C02341, Eucgr.C02346, Eucgr.C02348, Eucgr.C02362, Eucgr.C02364, Eucgr.C02393, Eucgr.C02412, Eucgr.C02423, Eucgr.C02438, Eucgr.C02439,
Eucgr.C02463, Eucgr.C02482, Eucgr.C02495, Eucgr.C02501, Eucgr.C02504, Eucgr.C02506, Eucgr.C02511, Eucgr.C02521, Eucgr.C02525, Eucgr.C02526, Eucgr.C02536, Eucgr.C02537, Eucgr.C02545, Eucgr.C02587, Eucgr.C02599, Eucgr.C02600, Eucgr.C02605, Eucgr.C02611, Eucgr.C02621, Eucgr.C02629, Eucgr.C02659, Eucgr.C02663, Eucgr.C02666, Eucgr.C02668, Eucgr.C02671,
Eucgr.C02674, Eucgr.C02679, Eucgr.C02687, Eucgr.C02733, Eucgr.C02735, Eucgr.C02765, Eucgr.C02766, Eucgr.C02768, Eucgr.C02776, Eucgr.C02777, Eucgr.C02789, Eucgr.C02790, Eucgr.C02791, Eucgr.C02805, Eucgr.C02812, Eucgr.C02831, Eucgr.C02841, Eucgr.C02859, Eucgr.C02860, Eucgr.C02875, Eucgr.C02889, Eucgr.C02899, Eucgr.C02902, Eucgr.C02905, Eucgr.C02932,
Eucgr.C03003, Eucgr.C03004, Eucgr.C03009, Eucgr.C03026, Eucgr.C03045, Eucgr.C03053, Eucgr.C03069, Eucgr.C03075, Eucgr.C03078, Eucgr.C03118, Eucgr.C03167, Eucgr.C03169, Eucgr.C03172, Eucgr.C03173, Eucgr.C03174, Eucgr.C03175, Eucgr.C03180, Eucgr.C03191, Eucgr.C03193, Eucgr.C03195, Eucgr.C03252, Eucgr.C03261, Eucgr.C03289, Eucgr.C03293, Eucgr.C03325,
Eucgr.C03361, Eucgr.C03391, Eucgr.C03399, Eucgr.C03408, Eucgr.C03415, Eucgr.C03417, Eucgr.C03418, Eucgr.C03424, Eucgr.C03431, Eucgr.C03433, Eucgr.C03437, Eucgr.C03441, Eucgr.C03474, Eucgr.C03476, Eucgr.C03478, Eucgr.C03581, Eucgr.C03594, Eucgr.C03613, Eucgr.C03618, Eucgr.C03620, Eucgr.C03647, Eucgr.C03655, Eucgr.C03660, Eucgr.C03661, Eucgr.C03665,
Eucgr.C03666, Eucgr.C03692, Eucgr.C03697, Eucgr.C03704, Eucgr.C03706, Eucgr.C03712, Eucgr.C03729, Eucgr.C03730, Eucgr.C03732, Eucgr.C03734, Eucgr.C03758, Eucgr.C03762, Eucgr.C03781, Eucgr.C03793, Eucgr.C03804, Eucgr.C03817, Eucgr.C03820, Eucgr.C03823, Eucgr.C03826, Eucgr.C03835, Eucgr.C03839, Eucgr.C03842, Eucgr.C03879, Eucgr.C03880, Eucgr.C03901,
Eucgr.C03903, Eucgr.C03920, Eucgr.C03932, Eucgr.C03941, Eucgr.C03943, Eucgr.C03978, Eucgr.C03980, Eucgr.C03982, Eucgr.C04005, Eucgr.C04009, Eucgr.C04011, Eucgr.C04020, Eucgr.C04030, Eucgr.C04031, Eucgr.C04036, Eucgr.C04063, Eucgr.C04088, Eucgr.C04091, Eucgr.C04135, Eucgr.C04138, Eucgr.C04149, Eucgr.C04151, Eucgr.C04156, Eucgr.C04159, Eucgr.C04160,
Eucgr.C04170, Eucgr.C04171, Eucgr.C04176, Eucgr.C04178, Eucgr.C04180, Eucgr.C04183, Eucgr.C04216, Eucgr.C04217, Eucgr.C04218, Eucgr.C04220, Eucgr.C04259, Eucgr.C04260, Eucgr.C04266, Eucgr.C04268, Eucgr.C04269, Eucgr.C04279, Eucgr.C04317, Eucgr.C04376, Eucgr.C04379, Eucgr.C04383, Eucgr.C04384, Eucgr.C04409, Eucgr.D00013, Eucgr.D00016, Eucgr.D00017,
Eucgr.D00033, Eucgr.D00053, Eucgr.D00055, Eucgr.D00059, Eucgr.D00103, Eucgr.D00111, Eucgr.D00126, Eucgr.D00136, Eucgr.D00166, Eucgr.D00178, Eucgr.D00185, Eucgr.D00186, Eucgr.D00188, Eucgr.D00189, Eucgr.D00191, Eucgr.D00194, Eucgr.D00196, Eucgr.D00239, Eucgr.D00243, Eucgr.D00282, Eucgr.D00300, Eucgr.D00302, Eucgr.D00305, Eucgr.D00314, Eucgr.D00323,
Eucgr.D00344, Eucgr.D00347, Eucgr.D00352, Eucgr.D00356, Eucgr.D00376, Eucgr.D00406, Eucgr.D00412, Eucgr.D00416, Eucgr.D00426, Eucgr.D00431, Eucgr.D00434, Eucgr.D00468, Eucgr.D00511, Eucgr.D00553, Eucgr.D00571, Eucgr.D00578, Eucgr.D00580, Eucgr.D00582, Eucgr.D00589, Eucgr.D00597, Eucgr.D00599, Eucgr.D00600, Eucgr.D00602, Eucgr.D00607, Eucgr.D00614,
Eucgr.D00622, Eucgr.D00628, Eucgr.D00632, Eucgr.D00634, Eucgr.D00643, Eucgr.D00684, Eucgr.D00685, Eucgr.D00697, Eucgr.D00705, Eucgr.D00714, Eucgr.D00718, Eucgr.D00738, Eucgr.D00804, Eucgr.D00806, Eucgr.D00811, Eucgr.D00813, Eucgr.D00815, Eucgr.D00818, Eucgr.D00821, Eucgr.D00842, Eucgr.D00875, Eucgr.D00909, Eucgr.D00923, Eucgr.D00955, Eucgr.D00956,
Eucgr.D00965, Eucgr.D00967, Eucgr.D00975, Eucgr.D00977, Eucgr.D01002, Eucgr.D01010, Eucgr.D01014, Eucgr.D01043, Eucgr.D01046, Eucgr.D01093, Eucgr.D01095, Eucgr.D01123, Eucgr.D01124, Eucgr.D01128, Eucgr.D01138, Eucgr.D01139, Eucgr.D01155, Eucgr.D01161, Eucgr.D01170, Eucgr.D01185, Eucgr.D01199, Eucgr.D01216, Eucgr.D01222, Eucgr.D01227, Eucgr.D01232,
Eucgr.D01234, Eucgr.D01235, Eucgr.D01249, Eucgr.D01301, Eucgr.D01302, Eucgr.D01308, Eucgr.D01315, Eucgr.D01319, Eucgr.D01324, Eucgr.D01327, Eucgr.D01332, Eucgr.D01334, Eucgr.D01353, Eucgr.D01354, Eucgr.D01355, Eucgr.D01356, Eucgr.D01359, Eucgr.D01365, Eucgr.D01366, Eucgr.D01375, Eucgr.D01382, Eucgr.D01386, Eucgr.D01395, Eucgr.D01401, Eucgr.D01414,
Eucgr.D01415, Eucgr.D01416, Eucgr.D01422, Eucgr.D01425, Eucgr.D01426, Eucgr.D01431, Eucgr.D01443, Eucgr.D01516, Eucgr.D01519, Eucgr.D01533, Eucgr.D01587, Eucgr.D01598, Eucgr.D01599, Eucgr.D01617, Eucgr.D01618, Eucgr.D01624, Eucgr.D01626, Eucgr.D01628, Eucgr.D01631, Eucgr.D01664, Eucgr.D01670, Eucgr.D01674, Eucgr.D01679, Eucgr.D01680, Eucgr.D01682,
Eucgr.D01688, Eucgr.D01704, Eucgr.D01712, Eucgr.D01713, Eucgr.D01714, Eucgr.D01725, Eucgr.D01737, Eucgr.D01738, Eucgr.D01739, Eucgr.D01749, Eucgr.D01751, Eucgr.D01761, Eucgr.D01765, Eucgr.D01771, Eucgr.D01776, Eucgr.D01781, Eucgr.D01802, Eucgr.D01803, Eucgr.D01808, Eucgr.D01840, Eucgr.D01844, Eucgr.D01846, Eucgr.D01848, Eucgr.D01851, Eucgr.D01883,
Eucgr.D01901, Eucgr.D01908, Eucgr.D01909, Eucgr.D01911, Eucgr.D01915, Eucgr.D01927, Eucgr.D01928, Eucgr.D01936, Eucgr.D01937, Eucgr.D01940, Eucgr.D01947, Eucgr.D01952, Eucgr.D01966, Eucgr.D01979, Eucgr.D01985, Eucgr.D01994, Eucgr.D02013, Eucgr.D02016, Eucgr.D02056, Eucgr.D02066, Eucgr.D02067, Eucgr.D02070, Eucgr.D02089, Eucgr.D02100, Eucgr.D02104,
Eucgr.D02118, Eucgr.D02122, Eucgr.D02138, Eucgr.D02139, Eucgr.D02141, Eucgr.D02148, Eucgr.D02181, Eucgr.D02190, Eucgr.D02199, Eucgr.D02201, Eucgr.D02203, Eucgr.D02204, Eucgr.D02207, Eucgr.D02208, Eucgr.D02211, Eucgr.D02214, Eucgr.D02215, Eucgr.D02237, Eucgr.D02246, Eucgr.D02247, Eucgr.D02267, Eucgr.D02277, Eucgr.D02283, Eucgr.D02286, Eucgr.D02297,
Eucgr.D02299, Eucgr.D02311, Eucgr.D02312, Eucgr.D02321, Eucgr.D02326, Eucgr.D02331, Eucgr.D02335, Eucgr.D02348, Eucgr.D02363, Eucgr.D02366, Eucgr.D02372, Eucgr.D02373, Eucgr.D02379, Eucgr.D02381, Eucgr.D02382, Eucgr.D02384, Eucgr.D02430, Eucgr.D02432, Eucgr.D02433, Eucgr.D02436, Eucgr.D02442, Eucgr.D02443, Eucgr.D02444, Eucgr.D02450, Eucgr.D02464,
Eucgr.D02468, Eucgr.D02472, Eucgr.D02473, Eucgr.D02481, Eucgr.D02483, Eucgr.D02485, Eucgr.D02487, Eucgr.D02493, Eucgr.D02494, Eucgr.D02498, Eucgr.D02502, Eucgr.D02506, Eucgr.D02509, Eucgr.D02511, Eucgr.D02512, Eucgr.D02519, Eucgr.D02521, Eucgr.D02523, Eucgr.D02526, Eucgr.D02528, Eucgr.D02536, Eucgr.D02539, Eucgr.D02553, Eucgr.D02561, Eucgr.D02578,
Eucgr.D02582, Eucgr.D02585, Eucgr.D02588, Eucgr.D02589, Eucgr.D02590, Eucgr.D02591, Eucgr.D02593, Eucgr.D02596, Eucgr.D02601, Eucgr.D02602, Eucgr.D02603, Eucgr.D02641, Eucgr.D02643, Eucgr.D02648, Eucgr.D02650, Eucgr.D02664, Eucgr.E00010, Eucgr.E00022, Eucgr.E00027, Eucgr.E00044, Eucgr.E00048, Eucgr.E00050, Eucgr.E00051, Eucgr.E00081, Eucgr.E00082,
Eucgr.E00098, Eucgr.E00105, Eucgr.E00113, Eucgr.E00144, Eucgr.E00158, Eucgr.E00173, Eucgr.E00174, Eucgr.E00180, Eucgr.E00189, Eucgr.E00190, Eucgr.E00226, Eucgr.E00228, Eucgr.E00244, Eucgr.E00246, Eucgr.E00250, Eucgr.E00251, Eucgr.E00268, Eucgr.E00269, Eucgr.E00270, Eucgr.E00271, Eucgr.E00280, Eucgr.E00282, Eucgr.E00290, Eucgr.E00291, Eucgr.E00310,
Eucgr.E00318, Eucgr.E00325, Eucgr.E00332, Eucgr.E00333, Eucgr.E00334, Eucgr.E00346, Eucgr.E00349, Eucgr.E00353, Eucgr.E00369, Eucgr.E00372, Eucgr.E00380, Eucgr.E00397, Eucgr.E00401, Eucgr.E00403, Eucgr.E00405, Eucgr.E00410, Eucgr.E00420, Eucgr.E00424, Eucgr.E00425, Eucgr.E00434, Eucgr.E00435, Eucgr.E00454, Eucgr.E00455, Eucgr.E00457, Eucgr.E00459,
Eucgr.E00473, Eucgr.E00492, Eucgr.E00496, Eucgr.E00505, Eucgr.E00513, Eucgr.E00519, Eucgr.E00526, Eucgr.E00527, Eucgr.E00532, Eucgr.E00536, Eucgr.E00539, Eucgr.E00540, Eucgr.E00550, Eucgr.E00552, Eucgr.E00554, Eucgr.E00572, Eucgr.E00577, Eucgr.E00578, Eucgr.E00593, Eucgr.E00598, Eucgr.E00619, Eucgr.E00626, Eucgr.E00630, Eucgr.E00637, Eucgr.E00638
